Organism: Phyllostachys edulis
Source: MapMan bin assignment (PLAZA 5.0)

Genes assigned to this bin (5):
PH02Gene01640, PH02Gene40299, PH02Gene43786, PH02Gene46027, PH02Gene50741

MapMan bin: Nutrient uptake > nitrogen assimilation > nitrate uptake system > nitrate transceptor (NRT1.1)
Identifier: 25.1.2.1
Parent bin: Nutrient uptake > nitrogen assimilation > nitrate uptake system
